Glycolysis in Cardinalis cardinalis

Class: Carbohydrate degradation. Proteins placed by automatic annotation (unreviewed entries).

Sub-pathway: D-glyceraldehyde 3-phosphate and glycerone phosphate from D-glucose
Step 1 of 4: hexokinase (EC 2.7.1.1); glucokinase (EC 2.7.1.2). Genes: Hk3 (CARCAR_R00850, A0A7K5M4P3), Hk1 (CARCAR_R06247, A0A7K5MAD5), Hk2 (CARCAR_R04964, A0A7K5MVG2)
  D-glucose + ATP = D-glucose 6-phosphate + ADP + H(+) [RHEA:17825]
  a D-hexose + ATP = a D-hexose 6-phosphate + ADP + H(+) [RHEA:22740]
  D-fructose + ATP = D-fructose 6-phosphate + ADP + H(+) [RHEA:16125]
Step 1 of 4: hexokinase (EC 2.7.1.1); glucokinase (EC 2.7.1.2); mannokinase (EC 2.7.1.7). Genes: Gck (CARCAR_R02181, A0A7K5MSU5)
  D-glucose + ATP = D-glucose 6-phosphate + ADP + H(+) [RHEA:17825]
  a D-hexose + ATP = a D-hexose 6-phosphate + ADP + H(+) [RHEA:22740]
  D-fructose + ATP = D-fructose 6-phosphate + ADP + H(+) [RHEA:16125]
  D-mannose + ATP = D-mannose 6-phosphate + ADP + H(+) [RHEA:11028]
Step 2 of 4: glucose-6-phosphate isomerase (EC 5.3.1.9). Genes: Gpi (CARCAR_R02872, A0A7K5LZC7)
  alpha-D-glucose 6-phosphate = beta-D-fructose 6-phosphate [RHEA:11816]
Step 3 of 4: 6-phosphofructokinase (EC 2.7.1.11). Genes: Pfkm_0 (CARCAR_R14129, A0A7K5LZN4), Pfkm_1 (CARCAR_R14130, A0A7K5M0F0), Pfkp (CARCAR_R11108, A0A7K5M2Z4), Pfkl_0 (CARCAR_R05053, A0A7K5MF72), Pfkl_1 (CARCAR_R05055, A0A7K5MGV4)
  beta-D-fructose 6-phosphate + ATP = beta-D-fructose 1,6-bisphosphate + ADP + H(+) [RHEA:16109]
Step 4 of 4: fructose-bisphosphate aldolase (EC 4.1.2.13). Genes: Aldoc (CARCAR_R12381, A0A7K5M7M5), Aldob (CARCAR_R12717, A0A7K5MNB3)
  beta-D-fructose 1,6-bisphosphate = D-glyceraldehyde 3-phosphate + dihydroxyacetone phosphate [RHEA:14729]

Sub-pathway: D-glyceraldehyde 3-phosphate from glycerone phosphate
Step 1 of 1: triose-phosphate isomerase (EC 5.3.1.1); methylglyoxal synthase (EC 4.2.3.3). Genes: Tpi1 (CARCAR_R01811, A0A7K5M7X8)
  D-glyceraldehyde 3-phosphate = dihydroxyacetone phosphate [RHEA:18585]
  dihydroxyacetone phosphate = methylglyoxal + phosphate [RHEA:17937]

Sub-pathway: pyruvate from D-glyceraldehyde 3-phosphate
Step 1 of 5: glyceraldehyde-3-phosphate dehydrogenase (phosphorylating) (EC 1.2.1.12); glyceraldehyde-3-phosphate dehydrogenase (NAD(P)(+)) (phosphorylating) (EC 1.2.1.59). Genes: Gapdh (CARCAR_R09357, A0A7K5MCQ9)
  D-glyceraldehyde 3-phosphate + phosphate + NAD(+) = (2R)-3-phospho-glyceroyl phosphate + NADH + H(+) [RHEA:10300]
  S-nitroso-L-cysteinyl-[GAPDH] + L-cysteinyl-[protein] = L-cysteinyl-[GAPDH] + S-nitroso-L-cysteinyl-[protein] [RHEA:66684]
Step 2 of 5: phosphoglycerate kinase (EC 2.7.2.3). Genes: Pgk (CARCAR_R11176, A0A7K5MIJ4)
  (2R)-3-phosphoglycerate + ATP = (2R)-3-phospho-glyceroyl phosphate + ADP [RHEA:14801]
Step 4 of 5: phosphopyruvate hydratase (EC 4.2.1.11). Genes: Eno1 (CARCAR_R07830, A0A7K5MAW1)
  (2R)-2-phosphoglycerate = phosphoenolpyruvate + H2O [RHEA:10164]
Step 5 of 5: pyruvate kinase (EC 2.7.1.40). Genes: Pkm (CARCAR_R02087, A0A7K5MSC9)
  pyruvate + ATP = phosphoenolpyruvate + ADP + H(+) [RHEA:18157]

Not placed at a step:
Other members. Genes: Eno2 (CARCAR_R01812, A0A7K5M7X2), Aldoa (CARCAR_R15215, A0A7K5MYW6)
